Folate Metabolism in Agromyces flavus CPCC 202695
Subsystem of EMBL GEMs Agromyces flavus CPCC 202695, a genome-scale metabolic model of Agromyces flavus CPCC 202695. It holds 13 reactions and 12 genes.
The model file names no subsystems; reactions are grouped by the subsystem or pathway that their identifiers have in BiGG, VMH, KEGG or MetaCyc, so a group may be only a fragment of its pathway.

1. Folate reductase, EC 1.5.1.3
   NADPH + Folate → 7,8-Dihydrofolate + NADP+  (cytosol)
   Genes: WP_092670606.1

2. Glycolaldehyde dehydrogenase, EC 1.2.1.21
   Glycolaldehyde + H2O + NAD+ → Glycolate + 2 H+ + NADH  (cytosol)
   Genes: WP_092670764.1

3. 2-amino-4-hydroxy-6-hydroxymethyldihydropteridine diphosphokinase
   ATP + 2 Amino 4 hydroxy 6 hydroxymethyl 7 8 dihydropteridine → AMP + H+ + 2 Amino 4 hydroxy 6 hydroxymethyl 7 8 dihydropteridine diphosphate  (cytosol)
   Genes: WP_092668365.1

4. Dihydropteroate synthase, EC 2.5.1.15
   4-Aminobenzoate + 2 Amino 4 hydroxy 6 hydroxymethyl 7 8 dihydropteridine diphosphate → Dihydropteroate + Diphosphate  (cytosol)
   Genes: WP_092668802.1 or WP_092675344.1

5. Aminomethyltransferase, EC 2.1.2.10
   5-Formyltetrahydrofolate + H+ → H2O + 5,10-Methenyltetrahydrofolate  (cytosol)
   Genes: WP_092669109.1

6. Methenyltetrahydrofolate cyclohydrolase, EC 3.5.4.9
   H2O + 5,10-Methenyltetrahydrofolate ⇌ 10-Formyltetrahydrofolate + H+  (cytosol)
   Genes: WP_092668708.1

7. Formyltetrahydrofolate deformylase, EC 3.5.1.10
   10-Formyltetrahydrofolate + H2O → Formate + H+ + 5,6,7,8-Tetrahydrofolate  (cytosol)
   Genes: WP_092668705.1

8. Glycine Cleavage System, EC 2.1.2.10
   Glycine + NAD+ + 5,6,7,8-Tetrahydrofolate → CO2 + 5,10-Methylenetetrahydrofolate + NADH + Ammonium  (cytosol)
   Genes: WP_092669111.1

9. Methylenetetrahydrofolate dehydrogenase (NADP), EC 1.5.1.5
   5,10-Methylenetetrahydrofolate + NADP+ ⇌ 5,10-Methenyltetrahydrofolate + NADPH  (cytosol)
   Genes: WP_092668708.1

10. Tetrahydrofolate aminomethyltransferase, EC 2.1.2.10
   H2O + 5,10-Methenyltetrahydrofolate → 5-Formyltetrahydrofolate + H+  (cytosol)

11. 5 formethyltetrahydrofolate cyclo ligase, EC 6.3.3.2
   5-Formyltetrahydrofolate + ATP → ADP + 5,10-Methenyltetrahydrofolate + Phosphate  (cytosol)
   Genes: WP_092668850.1

12. Methylenetetrahydrofolate dehydrogenase  NAD, EC 1.5.1.15
   5,10-Methylenetetrahydrofolate + NAD+ → 5,10-Methenyltetrahydrofolate + NADH  (cytosol)
   Genes: WP_092668708.1 or WP_092674444.1

13. 5 10 methylenetetrahydrofolatereductase  NADPH, EC 1.5.1.20
   2 H+ + 5,10-Methylenetetrahydrofolate + NADPH → 5-Methyltetrahydrofolate + NADP+  (cytosol)
   Genes: WP_092670562.1